Malonyl-CoA biosynthesis in Aerosticca soli

Class: Lipid metabolism. Proteins placed by automatic annotation (unreviewed entries).

Sub-pathway: malonyl-CoA from acetyl-CoA
Step 1 of 1: biotin carboxylase (EC 6.3.4.14). Genes: ALSL_0133 (A0A2Z6E1P6)
  N(6)-biotinyl-L-lysyl-[protein] + hydrogencarbonate + ATP = N(6)-carboxybiotinyl-L-lysyl-[protein] + ADP + phosphate + H(+) [RHEA:13501]
Step 1 of 1: acetyl-CoA carboxytransferase (EC 2.1.3.15). Genes: accA (ALSL_1292, A0A2Z6E4E6), accD (ALSL_0990, A0A2Z6E4E9)
  N(6)-carboxybiotinyl-L-lysyl-[protein] + acetyl-CoA = N(6)-biotinyl-L-lysyl-[protein] + malonyl-CoA [RHEA:54728]
